Oxidative phosphorylation in Alteribacter lacisalsi

Class: Energy metabolism. Proteins placed by automatic annotation (unreviewed entries).

Member: cytochrome-c oxidase (EC 7.1.1.9). Genes: ctaD (CR205_04650, A0A2W0HW13)
  4 Fe(II)-[cytochrome c] + O2 + 8 H(+)(in) = 4 Fe(III)-[cytochrome c] + 2 H2O + 4 H(+)(out) [RHEA:11436]
